Reactions with no subsystem in Niastella yeongjuensis DSM 17621
Subsystem of EMBL GEMs Niastella yeongjuensis DSM 17621, a genome-scale metabolic model of Niastella yeongjuensis DSM 17621. It holds 21 reactions and 20 genes.

1. Alcohol dehydrogenase (ethanol, NADP), EC 1.1.1.71
   Acetaldehyde + H+ + Nicotinamide adenine dinucleotide phosphate - reduced → Ethanol + Nicotinamide adenine dinucleotide phosphate  (cytosol)
   Genes: WP_081202899.1

2. Alcohol dehydrogenase (propanol), EC 1.1.1.202
   Nicotinamide adenine dinucleotide + 1-Propanol ⇌ H+ + Nicotinamide adenine dinucleotide - reduced + Propanal  (cytosol)
   Genes: WP_090519397.1

3. Arsenate reductase (thioredoxin), EC 1.20.4.4
   Arsenate + Reduced thioredoxin → Arsenite + H2O + Oxidized thioredoxin  (cytosol)
   Genes: WP_081199768.1

4. CYSS2, EC 2.5.1.47
   O-Acetyl-L-serine + Thiosulfate → Acetate + S-Sulfo-L-cysteine  (cytosol)
   Genes: WP_081197469.1

5. Cysteine transaminase irreversible, EC 2.6.1.3
   L-Glutamate + Mercaptopyruvate → 2-Oxoglutarate + L-Cysteine  (cytosol)
   Genes: WP_081198173.1 or WP_081200902.1

6. Cysteine lyase (nadph)
   L-Cysteine + H+ + Nicotinamide adenine dinucleotide phosphate - reduced → L-Alanine + Hydrogen sulfide + Nicotinamide adenine dinucleotide phosphate  (cytosol)
   Genes: WP_081200115.1

7. Biomass reaction
   0.000215957 10-Formyltetrahydrofolate + 0.497466 L-Alanine + 0.000215957 S-Adenosyl-L-methionine + 0.286451 L-Arginine + 0.233442 L-Asparagine + 0.233442 L-Aspartate + 52.4155 ATP + 0.00504062 Calcium + 0.00504062 Chloride + 0.000557809 Coenzyme A + 9.68419e-05 Co2+ + 0.129292 CTP + 0.000686609 Cu2+ + 0.0886878 L-Cysteine + 0.0253397 DATP + 0.0261638 DCTP + 0.0261638 DGTP + 0.0253397 DTTP + 0.000215957 Flavin adenine dinucleotide oxidized + 0.00650293 Fe2+ + 0.00756142 Fe3+ + 0.254849 L-Glutamine + 0.254849 L-Glutamate + 0.59329 Glycine + 0.208303 GTP + 47.0666 H2O + 0.0917461 L-Histidine + 0.281354 L-Isoleucine + 0.189029 Potassium + 0.436303 L-Leucine + 0.332324 L-Lysine + 0.148832 L-Methionine + 0.00840103 Magnesium + 0.000215957 5,10-Methylenetetrahydrofolate + 0.000669178 Mn2+ + 9.68419e-05 Menaquinol 8 + 0.00177318 Nicotinamide adenine dinucleotide + 0.000432883 Nicotinamide adenine dinucleotide phosphate + 0.179414 L-Phenylalanine + 0.214074 L-Proline + 0.000215957 Pyridoxal 5'-phosphate + 0.000215957 Riboflavin + 0.208977 L-Serine + 0.004201 Sulfate + 0.000215957 5,6,7,8-Tetrahydrofolate + 0.000215957 Thiamine diphosphate + 0.245675 L-Threonine + 0.0550478 L-Tryptophan + 0.133541 L-Tyrosine + 0.0968419 Undecaprenyl-diphospho-N-acetylmuramoyl-(N-acetylglucosamine)-L-ala-D-glu-meso-2,6-diaminopimeloyl-D-ala-D-ala + 0.139553 UTP + 0.409798 L-Valine + 0.000330231 Zinc → 52.2462 ADP + 52.2462 H+ + 52.242 Phosphate + 0.749462 Diphosphate  (cytosol)

8. Cystathionine b synthase
   L-Homocysteine + L-Serine → H2O + L Cystathionine  (cytosol)

9. Cystathionine g lyase
   H2O + L Cystathionine → 2-Oxobutanoate + L-Cysteine + Ammonium  (cytosol)
   Genes: WP_081197306.1

10. 3 hydroxyacyl CoA dehydratase  3 hydroxydodecanoyl CoA
   (S)-3-Hydroxydodecanoyl-CoA ⇌ H2O + Trans Dodec 2 enoyl CoA  (cytosol)
   Genes: WP_081201137.1 or WP_081202903.1

11. Glutathione peroxidase
   Oxidized glutathione + 2 H2O ⇌ 2 Reduced glutathione + Hydrogen peroxide  (extracellular space)
   Genes: WP_081200990.1

12. 3 hydroxyacyl CoA dehydrogenase  acetoacetyl CoA
   Acetoacetyl-CoA + H+ + Nicotinamide adenine dinucleotide - reduced ⇌ Nicotinamide adenine dinucleotide + S 3 Hydroxybutyryl CoA  (cytosol)
   Genes: WP_081198436.1 or WP_081200791.1

13. 3 hydroxyacyl CoA dehydratase  3 hydroxybutanoyl CoA
   S 3 Hydroxybutyryl CoA ⇌ Crotonoyl-CoA + H2O  (cytosol)
   Genes: WP_081201137.1 or WP_081202903.1

14. IMP cyclohydrolase, EC 3.5.4.10
   5-Formamido-1-(5-phospho-D-ribosyl)imidazole-4-carboxamide → H2O + IMP  (cytosol)
   Genes: WP_081201003.1

15. 3-ketoacyl-CoA thiolase, EC 2.3.1.9
   3-Oxohexanoyl-CoA + Coenzyme A → Acetyl-CoA + Butanoyl-CoA  (cytosol)
   Genes: WP_081198010.1

16. Hydroxymethylglutaryl CoA synthase (ir), EC 2.3.3.10
   Acetoacetyl-CoA + Acetyl-CoA + H2O → Coenzyme A + H+ + Hydroxymethylglutaryl CoA  (cytosol)

17. Methylmalonate semialdehyde dehydrogenase
   Coenzyme A + Nicotinamide adenine dinucleotide + 2R 2 Methyl 3 oxopropanoate → CO2 + Nicotinamide adenine dinucleotide - reduced + Propanoyl-CoA  (cytosol)
   Genes: WP_081198184.1

18. Phosphoglycerate mutase, EC 5.4.2.12
   3-Phospho-D-glycerate ⇌ D-Glycerate 2-phosphate  (cytosol)
   Genes: WP_081199423.1

19. Xylose isomerase, EC 5.3.1.5
   D-Fructose → D-Glucose  (cytosol)
   Genes: WP_081197521.1

20. Oxygen Independent coproporphyrinogen-III oxidase
   2 S-Adenosyl-L-methionine + Coproporphyrinogen III + 2 Nicotinamide adenine dinucleotide phosphate - reduced + 2 Ferredoxin (oxidized form 4:2) → 2 CO2 + 2 5'-Deoxyadenosine + 2 H+ + 2 L-Methionine + 2 Nicotinamide adenine dinucleotide phosphate + Protoporphyrinogen IX + 2 Ferredoxin (reduced form 4:2)  (cytosol)
   Genes: WP_081204065.1

21. Ferredoxin : nadp reductase
   H+ + Nicotinamide adenine dinucleotide - reduced + 2 Nicotinamide adenine dinucleotide phosphate + Ferredoxin (reduced form 4:2) → Nicotinamide adenine dinucleotide + 2 Nicotinamide adenine dinucleotide phosphate - reduced + Ferredoxin (oxidized form 4:2)  (cytosol)
   Genes: WP_081198180.1

Genes: WP_081202899.1, WP_090519397.1, WP_081199768.1, WP_081204065.1, WP_081200115.1, WP_081197469.1, WP_081198173.1, WP_081200902.1, WP_081197306.1, WP_081201137.1, WP_081202903.1, WP_081198180.1, WP_081200990.1, WP_081198436.1, WP_081200791.1, WP_081201003.1, WP_081198010.1, WP_081198184.1, WP_081199423.1, WP_081197521.1